# Phenylalanine, tyrosine and tryptophan biosynthesis - Terricaulis silvestris
KEGG pathway tsv00400
Organism: Terricaulis silvestris (Prokaryotes > Bacteria > Alphaproteobacteria > Terricaulis)
Derived from the reference map by orthology, which does not show that the pathway is active here.
Class: Metabolism > Amino acid metabolism

Tryptophan biosynthesis, chorismate => tryptophan (module M00023, complete in this genome):
(1) Chorismate => Anthranilate. Chorismate + Ammonia <=> Anthranilate + Pyruvate + H2O (R00985, EC 4.1.3.27). Catalysed by anthranilate synthase component I: trpE (DSM104635_02034); anthranilate synthase component II: pabA (DSM104635_02036). Alternatively: Chorismate + L-Glutamine <=> Anthranilate + Pyruvate + L-Glutamate (R00986, EC 4.1.3.27). Catalysed by anthranilate synthase component I: trpE; anthranilate synthase component II: pabA.
(2) Anthranilate <=> N-(5-Phospho-D-ribosyl)anthranilate. N-(5-Phospho-D-ribosyl)anthranilate + Diphosphate <=> Anthranilate + 5-Phospho-alpha-D-ribose 1-diphosphate (R01073, EC 2.4.2.18). Catalysed by anthranilate phosphoribosyltransferase: trpD (DSM104635_02037).
(3) N-(5-Phospho-D-ribosyl)anthranilate <=> 1-(2-Carboxyphenylamino)-1-deoxy-D-ribulose 5-phosphate (R03509, EC 5.3.1.24). Catalysed by phosphoribosylanthranilate isomerase: trpF (DSM104635_03506).
(4) 1-(2-Carboxyphenylamino)-1-deoxy-D-ribulose 5-phosphate <=> Indoleglycerol phosphate. 1-(2-Carboxyphenylamino)-1-deoxy-D-ribulose 5-phosphate <=> Indoleglycerol phosphate + CO2 + H2O (R03508, EC 4.1.1.48). Catalysed by indole-3-glycerol phosphate synthase: trpC (DSM104635_02038).
(5) Indoleglycerol phosphate <=> L-Tryptophan. L-Serine + Indoleglycerol phosphate <=> L-Tryptophan + D-Glyceraldehyde 3-phosphate + H2O (R02722, EC 4.2.1.20). Catalysed by tryptophan synthase alpha chain: trpA (DSM104635_03509); tryptophan synthase beta chain: trpB (DSM104635_03507).

Phenylalanine biosynthesis, chorismate => phenylpyruvate => phenylalanine (module M00024, complete in this genome):
(1) Chorismate <=> Prephenate (R01715, EC 5.4.99.5). Catalysed by chorismate mutase / prephenate dehydratase: DSM104635_02910.
(2) Prephenate => Phenylpyruvate. Prephenate <=> Phenylpyruvate + H2O + CO2 (R01373, EC 4.2.1.51). Catalysed by prephenate dehydratase: pheA (DSM104635_02882); chorismate mutase / prephenate dehydratase: DSM104635_02910.
(3) Phenylpyruvate <=> L-Phenylalanine. L-Phenylalanine + 2-Oxoglutarate <=> Phenylpyruvate + L-Glutamate (R00694, EC 2.6.1.1, 2.6.1.57, 2.6.1.9). Catalysed by aspartate aminotransferase: DSM104635_03165; histidinol-phosphate aminotransferase: hisC2 (DSM104635_00445); aromatic-amino-acid transaminase: tyrB (DSM104635_00661).

Tyrosine biosynthesis, chorismate => arogenate => tyrosine (module M00040, complete in this genome):
(1) Chorismate <=> Prephenate. Reaction R01715 (DSM104635_02910), as in step 1 of module M00024.
(2) Prephenate => L-Arogenate. Oxaloacetate + L-Arogenate <=> L-Aspartate + Prephenate (R01731, EC 2.6.1.57). Catalysed by aromatic-amino-acid transaminase: tyrB.
(3) L-Arogenate => L-Tyrosine. L-Arogenate + NAD+ <=> L-Tyrosine + CO2 + NADH + H+ (R00732, EC 1.3.1.43). Catalysed by cyclohexadieny/prephenate dehydrogenase: tyrC (DSM104635_02909).

Shikimate pathway, phosphoenolpyruvate + erythrose-4P => chorismate (module M00022, partly present):
(1) Phosphoenolpyruvate + D-Erythrose 4-phosphate => 2-Dehydro-3-deoxy-D-arabino-heptonate 7-phosphate. Phosphoenolpyruvate + D-Erythrose 4-phosphate + H2O <=> 2-Dehydro-3-deoxy-D-arabino-heptonate 7-phosphate + Orthophosphate (R01826, EC 2.5.1.54). Catalysed by 3-deoxy-7-phosphoheptulonate synthase: aroH (DSM104635_01900).
(2) 2-Dehydro-3-deoxy-D-arabino-heptonate 7-phosphate => 3-Dehydroquinate. 2-Dehydro-3-deoxy-D-arabino-heptonate 7-phosphate <=> 3-Dehydroquinate + Orthophosphate (R03083, EC 4.2.3.4). Catalysed by 3-dehydroquinate synthase: aroB (DSM104635_00795).
(3) 3-Dehydroquinate <=> 3-Dehydroshikimate. 3-Dehydroquinate <=> 3-Dehydroshikimate + H2O (R03084, EC 4.2.1.10). Catalysed by 3-dehydroquinate dehydratase II: aroQ (DSM104635_01685).
(4) 3-Dehydroshikimate <=> Shikimate. Reaction R02413. No gene is listed for this step.
(5) Shikimate => Shikimate 3-phosphate. ATP + Shikimate <=> ADP + Shikimate 3-phosphate (R02412, EC 2.7.1.71). Catalysed by shikimate kinase: aroK (DSM104635_00794).
(6) Shikimate 3-phosphate <=> 5-O-(1-Carboxyvinyl)-3-phosphoshikimate. Phosphoenolpyruvate + Shikimate 3-phosphate <=> Orthophosphate + 5-O-(1-Carboxyvinyl)-3-phosphoshikimate (R03460, EC 2.5.1.19). Catalysed by 3-phosphoshikimate 1-carboxyvinyltransferase: aroA (DSM104635_03496).
(7) 5-O-(1-Carboxyvinyl)-3-phosphoshikimate => Chorismate. 5-O-(1-Carboxyvinyl)-3-phosphoshikimate <=> Chorismate + Orthophosphate (R01714, EC 4.2.3.5). Catalysed by chorismate synthase: aroC (DSM104635_02566).

Tyrosine biosynthesis, chorismate => HPP => tyrosine (module M00025, partly present):
(1) Chorismate <=> Prephenate. Reaction R01715 (DSM104635_02910), as in step 1 of module M00024.
(2) Prephenate <=> 3-(4-Hydroxyphenyl)pyruvate. Prephenate + NAD+ <=> 3-(4-Hydroxyphenyl)pyruvate + CO2 + NADH + H+ (R01728, EC 1.3.1.12). Catalysed by cyclohexadieny/prephenate dehydrogenase: tyrC.
(3) 3-(4-Hydroxyphenyl)pyruvate <=> L-Tyrosine. L-Tyrosine + 2-Oxoglutarate <=> 3-(4-Hydroxyphenyl)pyruvate + L-Glutamate (R00734, EC 2.6.1.1, 2.6.1.57, 2.6.1.9). Catalysed by aspartate aminotransferase: DSM104635_03165; histidinol-phosphate aminotransferase: hisC2; aromatic-amino-acid transaminase: tyrB.

Further reactions:
- L-Arogenate => L-Phenylalanine. L-Arogenate <=> L-Phenylalanine + H2O + CO2 (R00691, EC 4.2.1.51). Catalysed by prephenate dehydratase: pheA; chorismate mutase / prephenate dehydratase: DSM104635_02910.
- Indoleglycerol phosphate <=> Indole. Indoleglycerol phosphate <=> Indole + D-Glyceraldehyde 3-phosphate (R02340, EC 4.2.1.20). Catalysed by tryptophan synthase alpha chain: trpA; tryptophan synthase beta chain: trpB.
- Indole => L-Tryptophan. L-Serine + Indole <=> L-Tryptophan + H2O (R00674, EC 4.2.1.20). Catalysed by tryptophan synthase alpha chain: trpA; tryptophan synthase beta chain: trpB.

Modules complete in this genome:
- Tryptophan biosynthesis, chorismate => tryptophan (M00023)
- Phenylalanine biosynthesis, chorismate => phenylpyruvate => phenylalanine (M00024)
- Tyrosine biosynthesis, chorismate => arogenate => tyrosine (M00040)
